A KEGG organism pathway
Organism: Bacteroides zoogleoformans (Prokaryotes > Bacteria > Bacteroidota > Bacteroides)
The steps and any description are KEGG's general ones. This genome's genes are matched to them by orthology.

Reactions:
L-Tyrosine <=> 3-(4-Hydroxyphenyl)pyruvate. L-Tyrosine + 2-Oxoglutarate <=> 3-(4-Hydroxyphenyl)pyruvate + L-Glutamate (R00734, EC 2.6.1.1, 2.6.1.9). Catalysed by aspartate aminotransferase: C4H11_04605, C4H11_11025; histidinol-phosphate aminotransferase: hisC (C4H11_01530).

This pathway is Tyrosine metabolism - Bacteroides zoogleoformans.
KEGG pathway bzg00350
Class: Metabolism > Amino acid metabolism
